# RNA biosynthesis > transcriptional regulation > C2C2 transcription factor superfamily > transcription factor (YABBY)

Organism: Oryza alta
Source: MapMan bin assignment (PLAZA 5.0)

Genes assigned to this bin (16):
GWHGAZTO001177, GWHGAZTO009316, GWHGAZTO009317, GWHGAZTO015949, GWHGAZTO019748, GWHGAZTO022787, GWHGAZTO025759, GWHGAZTO030663, GWHGAZTO042121, GWHGAZTO044669, GWHGAZTO061635, GWHGAZTO067757, GWHGAZTO071414, GWHGAZTO075702, GWHGAZTO080318, GWHGAZTO089814

Identifier: 15.5.1.4
Parent bin: RNA biosynthesis > transcriptional regulation > C2C2 transcription factor superfamily
